Pathways of neurodegeneration - multiple diseases - Arvicanthis niloticus (African grass rat) (part 1 of 2)
KEGG pathway anu05022
Organism: Arvicanthis niloticus (African grass rat) (Eukaryotes > Animals > Mammals > Rodents)
Genes are placed on KEGG's reference pathway by orthology. The organism may not use every step.
Class: Human Diseases > Neurodegenerative disease

Neurodegeneration is generally defined as progressive, irreversible loss of neurons, which may affect either the peripheral or central nervous system (CNS). Neurodegenerative diseases (NDs) include highly debilitating illnesses, such as Alzheimer (AD), Parkinson disease (PD), amyotrophic lateral sclerosis, Huntington disease, spinocerebellar ataxias, and prion diseases (PrD). The hallmark event, which is thought to be at the root of these diseases, is the progressive accumulation of misfolded protein aggregates. Major basic processes include abnormal protein dynamics due to deficiency of the ubiquitin-proteosome-autophagy system, oxidative stress and free radical formation, endoplasmic reticulum stress, mitochondrial dysfunction and (secondary) disruptions of axonal transport.

Interactions and regulation (reference wiring, genes placed by orthology)
* Key: -> activation, -| inhibition, => induced expression, =| repressed expression, --- binding, -+- dissociation, ..> indirect effect, -/- lost interaction, ... state change.
* Protein --- Uba52 group (Uba52, Rps27a, Ubc, 117697313 [RP-S27Ae], 117705847 [RP-S27Ae], 117710746 [UBB_C], 143437814 [UBB_C], 143437815 [UBB_C], 143442559 [UBB_C])
* Prnp -| the complex of Psma6 group (Psma6, Psma2, Psma4, Psma7, Psma8, Psma5, Psma1, Psma3, Psmb6, Psmb7, Psmb3, Psmb2, Psmb5, Psmb1, Psmb4, 117709364 [PSMB3], 117721678 [PSMB3]) + Psmc2 group (Psmc2, Psmc1, Psmc4, Psmc6, Psmc3, Psmc5, Psmd2, Psmd1, Psmd3, Psmd9, Psmd12, Psmd11, Psmd6, Psmd7, Psmd13, Psmd4, Psmd14, Psmd8, Adrm1, Sem1, 117696122 [PSMD1])
* Sod1 -| the complex of Psma6 group + Psmc2 group
* Snca -| the complex of Psma6 group + Psmc2 group
* Amyloid beta protein 40/Amyloid beta protein 42 -| the complex of Psma6 group + Psmc2 group
* Htt -| the complex of Psma6 group + Psmc2 group
* Tardbp -> Psma6 group (indirect effect)
* Amyloid beta protein 40/Amyloid beta protein 42 -> Chrm1/Chrm3/Chrm5; Grin1 group (Grin1, Grin2a, Grin2b, Grin2c, Grin2d)
* Amyloid beta protein 40/Amyloid beta protein 42 -> Grm5 (indirect effect)
* Chrm1/Chrm3/Chrm5 -> Gnaq
* Gnaq -> Plcb4 group (Plcb4, Plcb1, Plcb2, Plcb3, Plcg1)
* Plcb4 group -> Diacylglycerol; D-myo-Inositol 1,4,5-trisphosphate
* Diacylglycerol -> Prkca/Prkcb/Prkcg
* Prkca/Prkcb/Prkcg -| Trpc3
* D-myo-Inositol 1,4,5-trisphosphate -> Itpr1/Itpr2/Itpr3
* Grm5 -> Gnaq
* Acetylcholine -> Chrm1/Chrm3/Chrm5
* Sptbn2 -| Grm1 (phosphorylation)
* Grm1 -> Gnaq
* Ube2l3/Ube2l6 --- Uba52 group
* Prnp -> Grin1 group (indirect effect)
* Psen1/Psen2 -> Itpr1/Itpr2/Itpr3; Ryr1/Ryr2/Ryr3
* Vapb -| Atf6
* Atf6 => Ddit3; Hspa5; Xbp1
* Uba1 group (Uba1, Uba7, 117701319 [UBE1], 117701321 [UBE1]) --- Uba52 group
* L-Glutamate -> Grm5; Grin1 group; Gria1/Gria2/Gria3
* Pdyn -> Grin1 group
* Htt -/- Dlg4
* Dlg4 -> Grin1 group
* Prkn -> Plcb4 group
* Htt -> Itpr1/Itpr2/Itpr3
* Atxn2/Atxn2l/Atxn3 -> Itpr1/Itpr2/Itpr3
* Calcium cation -> Calm1 group (Calm1, Calml4, Calm3, Calml3, Calml5, Calm2, 117715216 [CALM], 117722538 [CALM])
* Calm1 group -> Ppp3cb group (Ppp3cb, Ppp3cc, Ppp3ca, Ppp3r2, Ppp3r1, 117701820 [PPP3R])
* Ppp3cb group -> Bad (dephosphorylation)
* Bad -> Cycs group (Cycs, 117700217 [CYC], 117701548 [CYC], 117704117 [CYC], 117717119 [CYC]) (indirect effect)
* Cycs group -> Casp9
* Casp9 -> Casp3
* Sod1 -| Hspa5
* Hspa5 -| Atf6; Ern1; Eif2ak3
* Ern1 -> Xbp1; Traf2
* Traf2 -> Map3k5; 117699648 [CASP12]
* Map3k5 -> Map2k7
* Map2k7 -> Mapk8/Mapk9 (phosphorylation)
* Xbp1 => Ddit3
* Eif2ak3 -> Eif2s1
* Eif2s1 -> Atf4
* Atf4 => Ddit3
* Snca -| Hspa5
* Amyloid beta protein 40/Amyloid beta protein 42 -> Cacna1b group (Cacna1b, Cacna1c, Cacna1d, Cacna1f, Cacna1s); Chrna7; Fas
* Fas -> Fadd
* Fadd -> Casp8
* Casp8 -> Bid
* Bid -> Bax; Bak1
* Prnp -| Cacna1b group
* Htt -| Stx1a
* Stx1a -| Cacna1b group
* Prnp -| Hspa5
* Htt -> Map3k10
* Map3k10 -> Map2k7 (phosphorylation)
* Rotenone -| Ndufv1 group (Ndufv1, Ndufv2, Ndufv3, Ndufa1, Ndufa2, Ndufa3, Ndufa5, Ndufa6, Ndufa7, Ndufa8, Ndufa9, Ndufa10, Ndufab1, Ndufa11, Ndufa12, Ndufa13, Ndufb1, Ndufb2, Ndufb3, Ndufb4, Ndufb5, Ndufb6, Ndufb7, Ndufb8, Ndufb9, Ndufb10, Ndufb11, Ndufs1, Ndufs2, Ndufs3, Ndufs4, Ndufs5, Ndufs6, Ndufs7, Ndufs8, Ndufc1, Ndufc2, 117695049 [NDUFC2])
* Faslg -> Fas
* 1-Methyl-4-phenylpyridinium -| Ndufv1 group
* Pink1 -| Ndufv1 group
* Snca -| Ndufv1 group
* Tardbp -| Ndufv1 group
* Lrrk2 -> Cycs group (indirect effect)
* Htt -/- the complex of Hip1 + Ift57 + Casp8
* the complex of Hip1 + Ift57 + Casp8 -> Casp3
* 117699648 [CASP12] -> Casp3
* Maneb -| Uqcrfs1 group (Uqcrfs1, Cyc1, Uqcrc1, Uqcrc2, Uqcrh, Uqcrb, Uqcrq, Uqcr10, 117696333 [QCR10])
* Sod1 -| Vdac1/117717634 [VDAC1]; Tomm40/Tomm40l
* Sod1 -> Superoxide/Hydrogen peroxide (indirect effect)
* Amyloid beta protein 40/Amyloid beta protein 42 -| Cox4i2 group (Cox4i2, Cox4i1, Cox5a, Cox5b, Cox6a2, Cox6a1, Cox6b1, Cox6c, Cox7a2, Cox7a1, Cox7a2l, Cox7b, Cox7b2, Cox7c, Cox8a, Cox8c, 117698983 [COX5A], 117717772 [COX7A], 117723087 [COX8])
* Htt -| Sdha group (Sdha, Sdhb, Sdhc, Sdhd); Uqcrfs1 group
* Bcl2 -| Vdac1/117717634 [VDAC1]
* Htra2 -| Cycs group
* Trap1 -| Cycs group
* Apaf1 -> Casp9
* Pink1 -/- Prkn
* Prkn -/- Mfn1/Mfn2
* Amyloid beta protein 40/Amyloid beta protein 42 -> Ppid/117723924 [PPID]
* Amyloid beta protein 40/Amyloid beta protein 42 -| Hsd17b10
* Hsd17b10 -> Vdac1 group (Vdac1, Slc25a5, Slc25a31, Slc25a4, Ppif, Vdac2, Vdac3, 117717634 [VDAC1], 117698523 [SLC25A4S], 117713753 [SLC25A4S])
* Vdac1 group -> Cycs group (indirect effect)
* Ppid/117723924 [PPID] -> Vdac1 group
* Park7 -/- Bcl2l1
* Bcl2l1 -/- Bax
* Bax -> Cycs group (indirect effect)
* Prkn -/- Bax
* Tnf -> Tnfrsf1a/Tnfrsf1b
* Tnfrsf1a/Tnfrsf1b -> Daxx
* Daxx -> Map3k5
* Map3k5 -> Map2k3; Map2k6 (phosphorylation)
* Map2k3 -> Mapk12 group (Mapk12, Mapk11, Mapk14, Mapk13) (phosphorylation)
* Map2k6 -> Mapk12 group (phosphorylation)
* Optn -/- Map1lc3a/Map1lc3b/117722274 [MAP1LC]
* Nefl -| Kif5a group (Kif5a, Kif5c, Kif5b, Klc1, Klc3, Klc2, Klc4)
* the complex of Tbk1 + Tank -> Smcr8 (phosphorylation)
* the complex of Tbk1 + Tank -/- Sqstm1
* Sqstm1 -/- Map1lc3a/Map1lc3b/117722274 [MAP1LC]
* Rab1a -/- C9orf72
* C9orf72 -/- the complex of Ulk1/Ulk2 + Atg13 + Atg101
* the complex of Ulk1/Ulk2 + Atg13 + Atg101 -> the complex of Becn1 + Pik3r4 (phosphorylation)
* Ambra1 -> Becn1 (phosphorylation)
* Htt -| Becn1
* Atxn3 -/- Becn1
* Als2 -/- Rab5a
* Als2 --- Rac1
* Psen1 -> Gsk3b
* Gsk3b -| Kif5a group (phosphorylation)
* Nefm -| Kif5a group
* Nefh -| Kif5a group
* Mtor -| Ulk1/Ulk2
* Atg101 -> Rb1cc1 (phosphorylation)
* the complex of Becn1 + Pik3r4 + Nrbf2 + Pik3c3 + Atg14 -> 1-Phosphatidyl-1D-myo-inositol 3-phosphate
* 1-Phosphatidyl-1D-myo-inositol 3-phosphate -> Wipi2/Wipi1; Zfyve1
* Atg2b/Atg2a --- Wipi2/Wipi1
* Calcium cation -> Ppp3cb group; Capn1/Capn2
* Capn1/Capn2 -> Cdk5r1
* Ppp3cb group -> Gsk3b
* Gsk3b -> Mapt (phosphorylation)
* Mapt -| Tuba4a group (Tuba4a, Tubal3, Tuba8, Tuba1a, Tuba1b, 117712095 [TUBA], 117714897 [TUBA], 117714960 [TUBA], 117718519 [TUBA]); Tubb1 group (Tubb1, Tubb4a, Tubb4b, Tubb6, Tubb3, Tubb, 117712412 [TUBB], 117713705 [TUBB], 117713711 [TUBB])
* Calm1 group -> Camk2g group (Camk2g, Camk2d, Camk2b, Camk2a)
* Camk2g group -> Mapt (phosphorylation)
* Cdk5r1 -> Mapt (phosphorylation)
* Prnp -> Gsk3b; Csnk2a1/Csnk2a2/Csnk2b
* Csnk2a1/Csnk2a2/Csnk2b -| Kif5a group (phosphorylation)
* Htt -> Mapk8/Mapk9
* Mapk8/Mapk9 -| Kif5a group (phosphorylation)
* Fzd7 group (Fzd7, Fzd1, Fzd2, Fzd3, Fzd4, Fzd5, Fzd8, Fzd6, Fzd9, Fzd10) -> Dvl1/Dvl2/Dvl3
* Dvl1/Dvl2/Dvl3 -| Gsk3b
* Gsk3b -| Ctnnb1 (phosphorylation)
* Cdk5 -> Mapt (phosphorylation)
* Sod1 -| Dnah11 group (Dnah11, Dnah10, Dnah7, Dnah1, Dnah12, Dnah17, Dnah9, Dnah2, Dnah6, Dnah3, Dnah14, Dnah5, Dnah8, Dnali1, Dnai1, Dnai2, Dnal1, Dnal4)
* Amyloid beta protein 40/Amyloid beta protein 42 -> Ager
* Amyloid beta protein 40/Amyloid beta protein 42 -> Dkk1/Dkk2/Dkk4 (indirect effect)
* Dkk1/Dkk2/Dkk4 -| Wnt1 group (Wnt1, Wnt2b, Wnt2, Wnt3a, Wnt3, Wnt4, Wnt5a, Wnt5b, Wnt6, Wnt7a, Wnt7b, Wnt8a, Wnt8b, Wnt9b, Wnt9a, Wnt10a, Wnt10b, Wnt11, Wnt16)
* Wnt1 group -> the complex of Lrp5/Lrp6 + Fzd7 group
* Ager -> Hras/Kras/Nras; Nox1/Cybb/Nox4
* Nox1/Cybb/Nox4 -> Superoxide
* Superoxide -> Rela/Nfkb1
* Rela/Nfkb1 => Nos2; Ptgs2; Tnf; Il6; Il1a/Il1b; Csf1
* Hras/Kras/Nras -> Araf/Braf/Raf1
* Araf/Braf/Raf1 -> Map2k1/Map2k2 (phosphorylation)
* Map2k1/Map2k2 -> Mapk3/Mapk1 (phosphorylation)
* [Protein]-N(epsilon)-(carboxymethyl)lysine/[Protein]-N(epsilon)-(carboxyethyl)lysine/[Protein]-pyrraline -> Ager

Genes
* Wnt2b (117707808): protein Wnt-2b [K00182]
* Wnt2 (117720625): protein Wnt-2 [K00182]
* Sdha (117723771): succinate dehydrogenase [ubiquinone] flavoprotein subunit, mitochondrial [K00234; EC 1.3.5.1]
* Sdhb (117709445): succinate dehydrogenase [ubiquinone] iron-sulfur subunit, mitochondrial [K00235; EC 1.3.5.1]
* Sdhc (117721910): succinate dehydrogenase cytochrome b560 subunit, mitochondrial [K00236]
* Sdhd (117699282): succinate dehydrogenase [ubiquinone] cytochrome b small subunit, mitochondrial [K00237]
* Wnt3a (117711043): protein Wnt-3a [K00312]
* Wnt3 (117711124): proto-oncogene Wnt-3 [K00312]
* Wnt4 (117708522): protein Wnt-4 [K00408]
* Uqcrfs1 (117714289): cytochrome b-c1 complex subunit Rieske, mitochondrial [K00411; EC 7.1.1.8]
* Cyc1 (117719211): ubiquinol-cytochrome c reductase cytochrome c1 subunit [K00413]
* Uqcrc1 (117693216): ubiquinol-cytochrome c reductase core subunit 1 [K00414]
* Uqcrc2 (117711854): ubiquinol-cytochrome c reductase core subunit 2 [K00415]
* Uqcrh (117708835): ubiquinol-cytochrome c reductase subunit 6 [K00416]
* Uqcrb (117719400): ubiquinol-cytochrome c reductase subunit 7 [K00417]
* Uqcrq (117709919): ubiquinol-cytochrome c reductase subunit 8 [K00418]
* Uqcr10 (117713091): ubiquinol-cytochrome c reductase subunit 9 [K00419]
* 117696333: ubiquinol-cytochrome c reductase subunit 10 [K00420]
* Gpx2 (117697361): glutathione peroxidase 2 [K00432; EC 1.11.1.9]
* 117702415: glutathione peroxidase 6 [K00432; EC 1.11.1.9]
* Gpx7 (117708834): glutathione peroxidase 7 [K00432; EC 1.11.1.9]
* Gpx3 (117711892): glutathione peroxidase 3 [K00432; EC 1.11.1.9]
* 117714035: epididymal secretory glutathione peroxidase [K00432; EC 1.11.1.9]
* Gpx6 (117714101): glutathione peroxidase 6 [K00432; EC 1.11.1.9]
* Gpx8 (117723729): putative glutathione peroxidase 8 isoform X1 [K00432; EC 1.11.1.9]
* Gpx1 (117725071): glutathione peroxidase 1 [K00432; EC 1.11.1.9]
* Gpx2 (143437072): glutathione peroxidase 2 [K00432; EC 1.11.1.9]
* Wnt5a (117705984): protein Wnt-5a isoform X1 [K00444]
* Wnt5b (117714850): protein Wnt-5b isoform X1 [K00444]
* Wnt6 (117705525): protein Wnt-6 [K00445]
* Wnt7a (117715606): protein Wnt-7a [K00572]
* Wnt7b (117718736): protein Wnt-7b isoform X1 [K00572]
* Wnt8a (117719527): LOW QUALITY PROTEIN: protein Wnt-8a [K00714]
* Wnt8b (117723524): protein Wnt-8b [K00714]
* Pik3c3 (117720071): phosphatidylinositol 3-kinase catalytic subunit type 3 [K00914; EC 2.7.1.137]
* Wnt9b (117711739): protein Wnt-9b [K01064]
* Wnt9a (117711758): protein Wnt-9a [K01064]
* Plcg1 (117703352): 1-phosphatidylinositol 4,5-bisphosphate phosphodiesterase gamma-1 [K01116; EC 3.1.4.11]
* Wnt10a (117705409): protein Wnt-10a isoform X1 [K01357]
* Wnt10b (117719001): protein Wnt-10b [K01357]
* Capn1 (117708552): calpain-1 catalytic subunit [K01367; EC 3.4.22.52]
* Wnt11 (117723911): protein Wnt-11 isoform X1 [K01384]
* Wnt16 (117720614): protein Wnt-16 [K01558]
* Apaf1 (117696384): apoptotic protease-activating factor 1 [K02084]
* Apaf1 (143436070): apoptotic protease-activating factor [K02084]
* Apc2 (117696137): adenomatous polyposis coli protein 2 isoform X1 [K02085]
* Apc (117719879): adenomatous polyposis coli protein isoform X1 [K02085]
* Apc2 (143435845): adenomatosis polyposis coli protein [K02085]
* Cdk5 (117720643): cyclin-dependent kinase 5 [K02090; EC 2.7.11.22]
* Ctnnb1 (117693212): catenin beta-1 [K02105]
* Atp5pb (117707437): F-type H+-transporting ATPase subunit b [K02127]
* Atp5mc3 (117704615): F-type H+-transporting ATPase subunit c [K02128]
* Atp5mc1 (117709833): F-type H+-transporting ATPase subunit c [K02128]
* Atp5mc2 (117719165): F-type H+-transporting ATPase subunit c [K02128]
* Atp5pf (117717676): F-type H+-transporting ATPase subunit 6 [K02131]
* Atp5f1a (117719996): F-type H+-transporting ATPase subunit alpha [K02132]
* Atp5f1b (117696266): ATP synthase subunit beta, mitochondrial [K02133; EC 7.1.2.2]
* Atp5f1b (143436347): ATP synthase F(1) complex subunit beta, mitochondrial [K02133; EC 7.1.2.2]
* Atp5f1d (143435863): F-type H+-transporting ATPase subunit delta [K02134]
* Atp5f1e (117703590): F-type H+-transporting ATPase subunit epsilon [K02135]
* 117713682: F-type H+-transporting ATPase subunit gamma [K02136]
* Atp5po (117717527): F-type H+-transporting ATPase subunit O [K02137]
* Atp5pd (117712090): F-type H+-transporting ATPase subunit d [K02138]
* Axin1 (117710223): axin-1 isoform X1 [K02157]
* Bad (117706557): bcl2-associated agonist of cell death isoform X1 [K02158]
* Bax (117722249): apoptosis regulator BAX isoform X1 [K02159]
* Bcl2 (117716348): apoptosis regulator Bcl-2 isoform X1 [K02161]
* Dkk1 (117696797): dickkopf 1/2/4 [K02165]
* Dkk2 (117707722): dickkopf 1/2/4 [K02165]
* Dkk4 (117722042): dickkopf 1/2/4 [K02165]
* Calm1 (117697522): calmodulin-1 [K02183]
* Calml4 (117699053): calmodulin-like protein 4 isoform X1 [K02183]
* Calm3 (117700456): calmodulin-3 [K02183]
* Calml3 (117713333): calmodulin-like protein 3 [K02183]
* Calml5 (117713892): calmodulin-like protein 5 [K02183]
* 117715216: calmodulin [K02183]
* Calm2 (117716931): calmodulin-2 [K02183]
* 117722538: calmodulin [K02183]
* Calm1 (143436876): calmodulin-1 [K02183]
* Calml4 (143439388): calmodulin-like protein 4 isoform X1 [K02183]
* Calm3 (143440491): calmodulin-3 [K02183]
* Casp3 (117721984): caspase-3 [K02187; EC 3.4.22.56]
* Fzd2 (117711178): frizzled-2 [K02235]
* Cox4i2 (117703919): cytochrome c oxidase subunit 4 [K02263]
* Cox4i1 (117722943): cytochrome c oxidase subunit 4 [K02263]
* 117698983: cytochrome c oxidase subunit 5A, mitochondrial [K02264]
* Cox5a (143439350): cytochrome c oxidase subunit 5a [K02264]
* Cox5b (117722580): cytochrome c oxidase subunit 5b [K02265]
* Cox6a2 (117718759): cytochrome c oxidase subunit 6a [K02266]
* Cox6a1 (143437628): cytochrome c oxidase subunit 6a [K02266]
* Cox6b1 (117714260): cytochrome c oxidase subunit 6b [K02267]
* Cox6c (117718463): cytochrome c oxidase subunit 6c [K02268]
* Cox7a2 (117693206): cytochrome c oxidase subunit 7a [K02270]
* Cox7a1 (117706043): cytochrome c oxidase subunit 7a [K02270]
* Cox7a2l (117716742): cytochrome c oxidase subunit 7a [K02270]
* 117717772: cytochrome c oxidase subunit 7A2, mitochondrial-like [K02270]
* Cox7b (117694048): cytochrome c oxidase subunit 7b [K02271]
* Cox7b2 (117712474): cytochrome c oxidase subunit 7b [K02271]
* Cox7c (143440368): cytochrome c oxidase subunit 7c [K02272]
* Cox8a (117716188): cytochrome c oxidase subunit 8 [K02273]
* 117723087: cytochrome c oxidase subunit 8 [K02273]
* Cox8c (143436627): cytochrome c oxidase subunit 8 [K02273]
* Daxx (117724473): death domain-associated protein 6 isoform X1 [K02308]
* Fzd3 (117706086): frizzled-3 [K02329]
* Dvl1 (117708963): segment polarity protein dishevelled homolog DVL-1 isoform X1 [K02353]
* Dvl2 (117711752): segment polarity protein dishevelled homolog DVL-2 [K02353]
* Dvl3 (117717957): segment polarity protein dishevelled homolog DVL-3 isoform X1 [K02353]
* Fzd4 (117722634): frizzled-4 [K02354]
* Fadd (117710030): FAS-associated death domain protein [K02373]
* Fzd5 (117705098): frizzled-5 [K02375]
* Fzd8 (117714080): frizzled-8 [K02375]
* Fzd6 (117719203): frizzled-6 [K02376]
* Fzd7 (117706218): frizzled-7 [K02432]
* Fzd1 (117720668): frizzled-1 [K02432]
* Nfkb1 (117707042): nuclear factor NF-kappa-B p105 subunit isoform X1 [K02580]
* Prkca (117709948): protein kinase C alpha type isoform X1 [K02677; EC 2.7.11.13]
* Psma1 (117694268): proteasome subunit alpha type-1 [K02725; EC 3.4.25.1]
* Psma2 (117714109): proteasome subunit alpha type-2 [K02726; EC 3.4.25.1]
* Psma3 (117697428): proteasome subunit alpha type-3 isoform X1 [K02727; EC 3.4.25.1]
* Psma3 (143437131): proteasome subunit alpha type-3 isoform X1 [K02727; EC 3.4.25.1]
* Psma4 (117699241): proteasome subunit alpha type-4 [K02728; EC 3.4.25.1]
* Psma4 (143439235): proteasome subunit alpha type-4 [K02728; EC 3.4.25.1]
* Psma5 (117707800): proteasome subunit alpha type-5 [K02729; EC 3.4.25.1]
* Psma6 (117716730): proteasome subunit alpha type-6 [K02730; EC 3.4.25.1]
* Psma7 (117704262): proteasome subunit alpha type-7 [K02731; EC 3.4.25.1]
* Psma8 (117719722): proteasome subunit alpha-type 8 isoform X1 [K02731; EC 3.4.25.1]
* Psmb1 (117700201): proteasome subunit beta type-1 [K02732; EC 3.4.25.1]
* Psmb1 (143439997): proteasome subunit beta type-1 [K02732; EC 3.4.25.1]
* Psmb2 (117709611): proteasome subunit beta type-2 [K02734; EC 3.4.25.1]
* 117709364: proteasome subunit beta type-3-like [K02735; EC 3.4.25.1]
* Psmb3 (117712067): proteasome subunit beta type-3 [K02735; EC 3.4.25.1]
* 117721678: proteasome subunit beta type-3-like [K02735; EC 3.4.25.1]
* Psmb4 (117707843): proteasome subunit beta type-4 [K02736; EC 3.4.25.1]
* Psmb5 (117706310): proteasome subunit beta type-5 [K02737; EC 3.4.25.1]
* Psmb6 (117712094): proteasome subunit beta type-6 isoform X1 [K02738; EC 3.4.25.1]
* Psmb7 (117703040): proteasome subunit beta type-7 [K02739; EC 3.4.25.1]
* Hras (117706664): GTPase HRas isoform X1 [K02833]
* Fzd9 (117698106): frizzled-9 [K02842]
* Fzd10 (117698132): frizzled-10 [K02842]
* Fzd10 (143437826): frizzled-10 [K02842]
* Fzd9 (143437893): frizzled-9 [K02842]
* Uba52 (117721471): ubiquitin-ribosomal protein eL40 fusion protein [K02927]
* 117697313: ubiquitin-40S ribosomal protein S27a-like [K02977]
* 117705847: ubiquitin-40S ribosomal protein S27a-like [K02977]
* Rps27a (117712486): ubiquitin-ribosomal protein eS31 fusion protein [K02977]
* Psmd2 (117717524): 26S proteasome non-ATPase regulatory subunit 2 [K03028]
* Psmd4 (117706659): 26S proteasome non-ATPase regulatory subunit 4 isoform X1 [K03029]
* Psmd14 (117704618): 26S proteasome non-ATPase regulatory subunit 14 [K03030]
* Psmd8 (117724216): 26S proteasome non-ATPase regulatory subunit 8 [K03031]
* 117696122: LOW QUALITY PROTEIN: 26S proteasome non-ATPase regulatory subunit 1-like [K03032]
* Psmd1 (117722368): 26S proteasome non-ATPase regulatory subunit 1 [K03032]
* Psmd3 (117711034): 26S proteasome non-ATPase regulatory subunit 3 [K03033]
* Psmd12 (117711425): 26S proteasome non-ATPase regulatory subunit 12 [K03035]
* Psmd11 (117711120): 26S proteasome non-ATPase regulatory subunit 11 [K03036]
* Psmd6 (117705851): 26S proteasome non-ATPase regulatory subunit 6 [K03037]
* Psmd7 (117723427): 26S proteasome non-ATPase regulatory subunit 7 [K03038]
* Psmd13 (117709488): 26S proteasome non-ATPase regulatory subunit 13 [K03039]
* Psmc2 (117706839): 26S proteasome regulatory subunit 7 [K03061]
* Psmc1 (117697399): 26S proteasome regulatory subunit 4 [K03062]
* Psmc1 (143436879): 26S proteasome regulatory subunit 4 isoform X1 [K03062]
* Psmc4 (117718037): 26S proteasome regulatory subunit 6B [K03063]
* Psmc6 (117705763): 26S proteasome regulatory subunit 10B [K03064]
* Psmc3 (117702928): 26S proteasome regulatory subunit 6A [K03065]
* Psmc5 (117709903): 26S proteasome regulatory subunit 8 isoform X1 [K03066]
* Lrp5 (117710726): low-density lipoprotein receptor-related protein 5 [K03068]
* Lrp6 (117715360): low-density lipoprotein receptor-related protein 6 [K03068]
* 117696584: proto-oncogene FRAT1-like [K03069]
* Frat1 (117698570): proto-oncogene FRAT1 [K03069]
* Gsk3b (117718295): glycogen synthase kinase-3 beta isoform X1 [K03083; EC 2.7.11.26]
* Frat2 (117698585): GSK-3-binding protein FRAT2 [K03096]
* Csnk2a1 (117703014): casein kinase II subunit alpha [K03097; EC 2.7.11.1]
* Csnk2a2 (117723131): casein kinase II subunit alpha' isoform X1 [K03097; EC 2.7.11.1]
* Csnk2b (117724357): casein kinase II subunit beta [K03115]
* Tnf (117724681): tumor necrosis factor isoform X1 [K03156]
* Tnfrsf1a (117714946): tumor necrosis factor receptor superfamily member 1A [K03158]
* Traf2 (117710914): TNF receptor-associated factor 2 [K03173; EC 2.3.2.27]
* Uba1 (117694123): ubiquitin-like modifier-activating enzyme 1 [K03178; EC 6.2.1.45]
* 117701319: ubiquitin-like modifier-activating enzyme 1 Y [K03178; EC 6.2.1.45]
* 117701321: ubiquitin-like modifier-activating enzyme 1 Y [K03178; EC 6.2.1.45]
* Wnt1 (117719132): proto-oncogene Wnt-1 [K03209]
* Eif2s1 (117697169): eukaryotic translation initiation factor 2 subunit 1 [K03237]
* Eif2s1 (143437063): eukaryotic translation initiation factor 2 subunit 1 [K03237]
* Cat (117704226): catalase [K03781; EC 1.11.1.6]
* Capn2 (117721391): calpain-2 catalytic subunit [K03853; EC 3.4.22.53]
* Ndufs1 (117705025): NADH-ubiquinone oxidoreductase 75 kDa subunit, mitochondrial [K03934; EC 7.1.1.2]
* Ndufs2 (117721511): NADH dehydrogenase [ubiquinone] iron-sulfur protein 2, mitochondrial [K03935; EC 7.1.1.2]
* Ndufs3 (117702838): NADH dehydrogenase [ubiquinone] iron-sulfur protein 3, mitochondrial [K03936; EC 7.1.1.2]
* Ndufs4 (117724061): NADH dehydrogenase (ubiquinone) Fe-S protein 4 [K03937]
* Ndufs5 (117708887): NADH dehydrogenase (ubiquinone) Fe-S protein 5 [K03938]
* Ndufs6 (117723942): NADH dehydrogenase (ubiquinone) Fe-S protein 6 [K03939]
* Ndufs7 (117696448): NADH dehydrogenase (ubiquinone) Fe-S protein 7 [K03940; EC 7.1.1.2]
* Ndufs7 (143435855): NADH dehydrogenase [ubiquinone] iron-sulfur protein 7, mitochondrial isoform X1 [K03940; EC 7.1.1.2]
* Ndufs8 (117699164): NADH dehydrogenase [ubiquinone] iron-sulfur protein 8, mitochondrial isoform X2 [K03941; EC 7.1.1.2]
* Ndufv1 (117717267): NADH dehydrogenase [ubiquinone] flavoprotein 1, mitochondrial [K03942; EC 7.1.1.2]
* Ndufv2 (117693334): NADH dehydrogenase [ubiquinone] flavoprotein 2, mitochondrial isoform X1 [K03943; EC 7.1.1.2]
* Ndufv3 (117724927): NADH dehydrogenase (ubiquinone) flavoprotein 3 [K03944]
* Ndufa1 (117695530): NADH dehydrogenase (ubiquinone) 1 alpha subcomplex subunit 1 [K03945]
* Ndufa2 (117719676): NADH dehydrogenase (ubiquinone) 1 alpha subcomplex subunit 2 [K03946]
* Ndufa3 (117700986): NADH dehydrogenase [ubiquinone] 1 alpha subcomplex subunit 3 [K03947]
* Ndufa3 (143440897): NADH dehydrogenase (ubiquinone) 1 alpha subcomplex subunit 3 [K03947]
* Ndufa5 (117721063): NADH dehydrogenase (ubiquinone) 1 alpha subcomplex subunit 5 [K03949]
* Ndufa6 (117719094): NADH dehydrogenase (ubiquinone) 1 alpha subcomplex subunit 6 [K03950]
* Ndufa7 (117696476): NADH dehydrogenase (ubiquinone) 1 alpha subcomplex subunit 7 [K03951]
* Ndufa8 (117702620): NADH dehydrogenase (ubiquinone) 1 alpha subcomplex subunit 8 [K03952]
* Ndufa9 (117715552): NADH dehydrogenase (ubiquinone) 1 alpha subcomplex subunit 9 [K03953]
* Ndufa10 (117722592): NADH dehydrogenase (ubiquinone) 1 alpha subcomplex subunit 10 [K03954]
* Ndufab1 (117696464): NADH dehydrogenase (ubiquinone) 1 alpha/beta subcomplex 1, acyl-carrier protein [K03955]
* Ndufa11 (117704950): NADH dehydrogenase (ubiquinone) 1 alpha subcomplex subunit 11 [K03956]
* Ndufb1 (117697135): NADH dehydrogenase (ubiquinone) 1 beta subcomplex subunit 1 [K03957]
* Ndufb2 (117721060): NADH dehydrogenase (ubiquinone) 1 beta subcomplex subunit 2 [K03958]
* Ndufb3 (117706269): NADH dehydrogenase (ubiquinone) 1 beta subcomplex subunit 3 [K03959]
* Ndufb4 (117717845): NADH dehydrogenase (ubiquinone) 1 beta subcomplex subunit 4 [K03960]
* Ndufb5 (117707265): NADH dehydrogenase (ubiquinone) 1 beta subcomplex subunit 5 [K03961]
* Ndufb6 (117708246): NADH dehydrogenase (ubiquinone) 1 beta subcomplex subunit 6 [K03962]
* Ndufb7 (117723041): NADH dehydrogenase (ubiquinone) 1 beta subcomplex subunit 7 [K03963]
* Ndufb8 (117723681): NADH dehydrogenase (ubiquinone) 1 beta subcomplex subunit 8 [K03964]
